Organism: Blautia pseudococcoides. Proteins placed by automatic annotation (unreviewed entries).

Sub-pathway: XMP from xanthine
Step 1 of 1: xanthine phosphoribosyltransferase (EC 2.4.2.22). Genes: xpt (A4V09_13020, A0A1C7IC69)
  XMP + diphosphate = xanthine + 5-phospho-alpha-D-ribose 1-diphosphate [RHEA:10800]

Pathway: XMP biosynthesis via salvage pathway (purine metabolism) in Blautia pseudococcoides.
